A KEGG organism pathway
Organism: Phalacrocorax aristotelis (European shag) (Eukaryotes > Animals > Birds > other Neoaves)
Derived from the reference map by orthology, which does not show that the pathway is active here.
Only part of this genome's gene assignments is listed here.

## Reaction sequence 1
(1) L-Ornithine <=> L-Glutamate 5-semialdehyde. L-Ornithine + 2-Oxoglutarate <=> L-Glutamate 5-semialdehyde + L-Glutamate (R00667, EC 2.6.1.13). Catalysed by ornithine--oxo-acid transaminase: OAT (142063645).
(2) L-Glutamate 5-semialdehyde <=> (S)-1-Pyrroline-5-carboxylate. L-Glutamate 5-semialdehyde <=> (S)-1-Pyrroline-5-carboxylate + H2O (R03314). Non-enzymatic.
(3) (S)-1-Pyrroline-5-carboxylate <=> L-Proline. L-Proline + NAD+ <=> (S)-1-Pyrroline-5-carboxylate + NADH + H+ (R01248, EC 1.5.1.2). Catalysed by pyrroline-5-carboxylate reductase: PYCR3 (142053821), PYCR1 (142065346). Alternatively: L-Proline + NADP+ <=> (S)-1-Pyrroline-5-carboxylate + NADPH + H+ (R01251, EC 1.5.1.2). Catalysed by pyrroline-5-carboxylate reductase: PYCR3, PYCR1.
(4) L-Proline => (S)-1-Pyrroline-5-carboxylate. L-Proline + Quinone <=> (S)-1-Pyrroline-5-carboxylate + Hydroquinone (R01253, EC 1.5.5.2). Catalysed by proline dehydrogenase: PRODH (142064734).

## Reaction sequence 2
(1) L-Arginine <=> Guanidinoacetate. L-Arginine + Glycine <=> L-Ornithine + Guanidinoacetate (R00565, EC 2.1.4.1). Catalysed by glycine amidinotransferase: GATM (142060360).
(2) Guanidinoacetate => Creatine. S-Adenosyl-L-methionine + Guanidinoacetate <=> S-Adenosyl-L-homocysteine + Creatine (R01883, EC 2.1.1.2). Catalysed by guanidinoacetate N-methyltransferase: GAMT (142049542).
(3) Creatine => Phosphocreatine. ATP + Creatine <=> ADP + Phosphocreatine (R01881, EC 2.7.3.2). Catalysed by creatine kinase: CKMT2 (142049977), CKMT1A (142060570), CKB (142062069).
(4) Phosphocreatine => Creatinine. Phosphocreatine <=> Creatinine + Orthophosphate (R07420). Non-enzymatic.

## Reaction sequence 3
(1) L-Glutamate => L-Glutamyl 5-phosphate. ATP + L-Glutamate <=> ADP + L-Glutamyl 5-phosphate (R00239, EC 2.7.2.11). Catalysed by delta-1-pyrroline-5-carboxylate synthetase: ALDH18A1 (142063769).
(2) L-Glutamyl 5-phosphate => L-Glutamate 5-semialdehyde. L-Glutamate 5-semialdehyde + Orthophosphate + NADP+ <=> L-Glutamyl 5-phosphate + NADPH + H+ (R03313, EC 1.2.1.41). Catalysed by delta-1-pyrroline-5-carboxylate synthetase: ALDH18A1.
(3) L-Glutamate 5-semialdehyde <=> (S)-1-Pyrroline-5-carboxylate. L-Glutamate 5-semialdehyde <=> (S)-1-Pyrroline-5-carboxylate + H2O (R03314). Non-enzymatic.
(4) (S)-1-Pyrroline-5-carboxylate <=> L-Proline. Reaction R01251 (PYCR3, PYCR1), as in step 3 of reaction sequence 1.

## Reaction sequence 4
(1) L-Arginine => L-Ornithine. L-Arginine + H2O <=> L-Ornithine + Urea (R00551, EC 3.5.3.1). Catalysed by arginase: ARG2 (142061757).
(2) L-Ornithine => Putrescine. L-Ornithine <=> Putrescine + CO2 (R00670, EC 4.1.1.17). Catalysed by ornithine decarboxylase: ODC1 (142054356).

## Further reactions
L-Arginine => Agmatine. L-Arginine <=> Agmatine + CO2 (R00566, EC 4.1.1.19). Catalysed by arginine decarboxylase: AZIN2 (142066886).
S-Adenosyl-L-methionine => S-Adenosylmethioninamine. S-Adenosyl-L-methionine + H+ <=> S-Adenosylmethioninamine + CO2 (R00178, EC 4.1.1.50). Catalysed by S-adenosylmethionine decarboxylase: AMD1 (142054644).
N4-Acetylaminobutanal => 4-Acetamidobutanoate. N4-Acetylaminobutanal + NAD+ + H2O <=> 4-Acetamidobutanoate + NADH + H+ (R05050, EC 1.2.1.3). Catalysed by aldehyde dehydrogenase (NAD+): ALDH2 (142064650), ALDH3A2 (142066062); aldehyde dehydrogenase family 9 member A1: ALDH9A1 (142058930); aldehyde dehydrogenase family 7 member A1: ALDH7A1 (142050769).
L-Arginine => N(omega)-Hydroxyarginine. L-Arginine + Oxygen + NADPH + H+ <=> N(omega)-Hydroxyarginine + NADP+ + H2O (R00558, EC 1.14.13.39). Catalysed by nitric-oxide synthase, brain: NOS1 (142064669); nitric-oxide synthase, inducible: NOS2 (142066030); nitric-oxide synthase, endothelial: NOS3 (142052289).
N(omega)-Hydroxyarginine => Nitric oxide. NADPH + 2 N(omega)-Hydroxyarginine + 2 Oxygen + H+ <=> NADP+ + 2 Nitric oxide + 2 L-Citrulline + 2 H2O (R00111, EC 1.14.13.39). Catalysed by nitric-oxide synthase, brain: NOS1; nitric-oxide synthase, inducible: NOS2; nitric-oxide synthase, endothelial: NOS3.
4-Aminobutanoate => 4-Guanidinobutanoate. L-Arginine + 4-Aminobutanoate <=> L-Ornithine + 4-Guanidinobutanoate (R01989, EC 2.1.4.1). Catalysed by glycine amidinotransferase: GATM.
4-Aminobutanoate => Homocarnosine. Homocarnosine + H2O <=> 4-Aminobutanoate + L-Histidine (R01992, EC 3.4.13.18, 3.4.13.20). Catalysed by beta-Ala-His dipeptidase: CNDP1 (142053933); cytosolic nonspecific dipeptidase: CNDP2 (142053243).
Putrescine => 4-Aminobutyraldehyde. Putrescine + Oxygen + H2O <=> 4-Aminobutyraldehyde + Ammonia + Hydrogen peroxide (R01151, EC 1.4.3.22). Catalysed by diamine oxidase: AOC1 (142051327).
4-Aminobutyraldehyde => 4-Aminobutanoate. 4-Aminobutyraldehyde + NADP+ + H2O <=> 4-Aminobutanoate + NADPH + H+ (R01986, EC 1.2.1.3). Catalysed by aldehyde dehydrogenase (NAD+): ALDH2, ALDH3A2; aldehyde dehydrogenase family 9 member A1: ALDH9A1; aldehyde dehydrogenase family 7 member A1: ALDH7A1.
4-Aminobutyraldehyde => 4-Aminobutanoate. 4-Aminobutyraldehyde + NAD+ + H2O <=> 4-Aminobutanoate + NADH + H+ (R02549, EC 1.2.1.3). Catalysed by aldehyde dehydrogenase (NAD+): ALDH2, ALDH3A2; aldehyde dehydrogenase family 9 member A1: ALDH9A1; aldehyde dehydrogenase family 7 member A1: ALDH7A1.
S-Adenosylmethioninamine + Spermidine => Spermine. S-Adenosylmethioninamine + Spermidine <=> 5'-Methylthioadenosine + Spermine (R02869, EC 2.5.1.22). Catalysed by spermine synthase: SMS (142058926).
L-Proline => Hydroxyproline. L-Proline + 2-Oxoglutarate + Oxygen <=> Hydroxyproline + Succinate + CO2 (R01252, EC 1.14.11.2). Catalysed by prolyl 4-hydroxylase: P4HA2 (142061622), P4HA3 (142063372), P4HA1 (142064391).
L-1-Pyrroline-3-hydroxy-5-carboxylate => Hydroxyproline. Hydroxyproline + NAD+ <=> L-1-Pyrroline-3-hydroxy-5-carboxylate + NADH + H+ (R03291, EC 1.5.1.2). Catalysed by pyrroline-5-carboxylate reductase: PYCR3, PYCR1.
L-1-Pyrroline-3-hydroxy-5-carboxylate => Hydroxyproline. Hydroxyproline + NADP+ <=> L-1-Pyrroline-3-hydroxy-5-carboxylate + NADPH + H+ (R03293, EC 1.5.1.2). Catalysed by pyrroline-5-carboxylate reductase: PYCR3, PYCR1.
L-erythro-4-Hydroxyglutamate => (4R)-4-Hydroxy-2-oxoglutarate. L-erythro-4-Hydroxyglutamate + 2-Oxoglutarate <=> (4R)-4-Hydroxy-2-oxoglutarate + L-Glutamate (R05052, EC 2.6.1.1). Catalysed by aspartate aminotransferase, mitochondrial: GOT2 (142061153).
D-Proline => 1-Pyrroline-2-carboxylate. D-Proline + Oxygen <=> 1-Pyrroline-2-carboxylate + Hydrogen peroxide (R02894, EC 1.4.3.3). Catalysed by D-amino-acid oxidase: DAO (142064654).

This pathway is Arginine and proline metabolism - Phalacrocorax aristotelis (European shag).
KEGG pathway parx00330
Class: Metabolism > Amino acid metabolism

## Modules complete in this genome
Polyamine biosynthesis, arginine => ornithine => putrescine (M00134)
Creatine pathway (M00047)
Proline biosynthesis, glutamate => proline (M00015)
Proline metabolism (M00972)
